One subsystem of EMBL GEMs Methyloversatilis thermotolerans 3t, a genome-scale metabolic model of Methyloversatilis thermotolerans 3t: 3 reactions.
The model file names no subsystems; reactions are grouped by the subsystem or pathway that their identifiers have in BiGG, VMH, KEGG or MetaCyc, so a group may be only a fragment of its pathway.

1. FmnRD dependent monooxygenase  methanesulfonate
   Methanesulfonate + O2 + Flavin mononucleotide reduced -> Formaldehyde + FMN + H+ + H2O + Sulfite  (cytosol)

2. FMN dependent monooxygenase  hexanesulfonate
   O2 + Flavin mononucleotide reduced + Hexanesulfonate -> FMN + H+ + H2O + Sulfite + Hexanal  (cytosol)

3. FMN dependent monooxygenase  taurine
   O2 + Taurine + Flavin mononucleotide reduced -> FMN + H+ + H2O + Sulfite + Aminoacetaldehyde  (cytosol)

Subsystem: Phosphate and sulfur